Organism: Gracilariopsis chorda. Proteins placed by automatic annotation (unreviewed entries).

Sub-pathway: 5-amino-6-(D-ribitylamino)uracil from GTP
Step 1 of 4: GTP cyclohydrolase II (EC 3.5.4.25). Genes: BWQ96_02653 (A0A2V3IZJ0)
  GTP + 4 H2O = 2,5-diamino-6-hydroxy-4-(5-phosphoribosylamino)-pyrimidine + formate + 2 phosphate + 3 H(+) [RHEA:23704]

Sub-pathway: riboflavin from 2-hydroxy-3-oxobutyl phosphate and 5-amino-6-(D-ribitylamino)uracil
Step 1 of 2: 6,7-dimethyl-8-ribityllumazine synthase (EC 2.5.1.78). Genes: BWQ96_04994 (A0A2V3ISX5)
  (2S)-2-hydroxy-3-oxobutyl phosphate + 5-amino-6-(D-ribitylamino)uracil = 6,7-dimethyl-8-(1-D-ribityl)lumazine + phosphate + 2 H2O + H(+) [RHEA:26152]

Not placed at a step:
Other members. Genes: BWQ96_08636 (A0A2V3IHN7)

Pathway: riboflavin biosynthesis (cofactor biosynthesis) in Gracilariopsis chorda.
